Organism: Spirodela polyrhiza
Source: MapMan bin assignment (MapMan store resource 545)

Genes assigned to this bin (2):
- spipo17g0044600
- spipo1g0019900

MapMan bin: Vesicle trafficking > endocytic trafficking > ubiquitylated cargo adaptation > cargo deubiquitination > deubiquitinase recruiting protein (BRO1)
Identifier: 22.3.2.2.2
Parent bin: Vesicle trafficking > endocytic trafficking > ubiquitylated cargo adaptation > cargo deubiquitination
